A KEGG organism pathway
Organism: Sinomonas cyclohexanicum (Prokaryotes > Bacteria > Actinomycetota > Sinomonas)
Derived from the reference map by orthology, which does not show that the pathway is active here.

Reactions:
- 1D-myo-Inositol 3-phosphate => myo-Inositol. 1D-myo-Inositol 3-phosphate + H2O <=> myo-Inositol + Orthophosphate (R01187, EC 3.1.3.25). Catalysed by myo-inositol-1(or 4)-monophosphatase: SCMU_08810, SCMU_13600.
- 1-Phosphatidyl-D-myo-inositol => Inositol 1-phosphate. 1-Phosphatidyl-D-myo-inositol + H2O <=> Inositol 1-phosphate + 1,2-Diacyl-sn-glycerol (R03332, EC 3.1.4.3). Catalysed by phospholipase C: plcC_1 (SCMU_02190), plcC_2 (SCMU_31920), SCMU_36710.
- Inositol 1-phosphate => myo-Inositol. Inositol 1-phosphate + H2O <=> myo-Inositol + Orthophosphate (R01185, EC 3.1.3.25). Catalysed by myo-inositol-1(or 4)-monophosphatase: SCMU_08810, SCMU_13600.
- myo-Inositol <=> 2,4,6/3,5-Pentahydroxycyclohexanone. myo-Inositol + NAD+ <=> 2,4,6/3,5-Pentahydroxycyclohexanone + NADH + H+ (R01183, EC 1.1.1.18). Catalysed by myo-inositol 2-dehydrogenase / D-chiro-inositol 1-dehydrogenase: iolG_1 (SCMU_09370), iolG_2 (SCMU_09450), SCMU_09560, SCMU_09610.
- 2,4,6/3,5-Pentahydroxycyclohexanone <=> 3D-3,5/4-Trihydroxycyclohexane-1,2-dione. 2,4,6/3,5-Pentahydroxycyclohexanone <=> 3D-3,5/4-Trihydroxycyclohexane-1,2-dione + H2O (R02782, EC 4.2.1.44). Catalysed by inosose dehydratase: SCMU_09360.
- 3D-3,5/4-Trihydroxycyclohexane-1,2-dione => 5-Deoxy-D-glucuronate. 3D-3,5/4-Trihydroxycyclohexane-1,2-dione + H2O <=> 5-Deoxy-D-glucuronate (R08603, EC 3.7.1.22). Catalysed by 3D-(3,5/4)-trihydroxycyclohexane-1,2-dione acylhydrolase (decyclizing): SCMU_09340.
- 5-Deoxy-D-glucuronate <=> 2-Deoxy-5-keto-D-gluconic acid (R08503, EC 5.3.1.30). Catalysed by 5-deoxy-glucuronate isomerase: SCMU_09400.
- 2-Deoxy-5-keto-D-gluconic acid => 2-Deoxy-5-keto-D-gluconic acid 6-phosphate. 2-Deoxy-5-keto-D-gluconic acid + ATP <=> 2-Deoxy-5-keto-D-gluconic acid 6-phosphate + ADP (R05661, EC 2.7.1.92). Catalysed by 5-dehydro-2-deoxygluconokinase: SCMU_09330.
- 3-Oxopropanoate => Acetyl-CoA. 3-Oxopropanoate + CoA + NAD+ <=> Acetyl-CoA + CO2 + NADH + H+ (R00705, EC 1.2.1.18, 1.2.1.27). Catalysed by malonate-semialdehyde dehydrogenase (acetylating) / methylmalonate-semialdehyde dehydrogenase: mmsA (SCMU_09350), SCMU_34250.
- 3-Oxopropanoate => Acetyl-CoA. 3-Oxopropanoate + CoA + NADP+ <=> Acetyl-CoA + CO2 + NADPH + H+ (R00706, EC 1.2.1.18). Catalysed by malonate-semialdehyde dehydrogenase (acetylating) / methylmalonate-semialdehyde dehydrogenase: mmsA, SCMU_34250.
- Glycerone phosphate => D-Glyceraldehyde 3-phosphate. D-Glyceraldehyde 3-phosphate <=> Glycerone phosphate (R01015, EC 5.3.1.1). Catalysed by triosephosphate isomerase (TIM): tpiA (SCMU_19830), SCMU_34580, SCMU_39260.
- 1D-myo-Inositol 3-phosphate => 1-Phosphatidyl-1D-myo-inositol 3-phosphate. 1D-myo-Inositol 3-phosphate + CDP-diacylglycerol <=> 1-Phosphatidyl-1D-myo-inositol 3-phosphate + CMP (R13328, EC 2.7.8.-). Catalysed by phosphatidylinositol phosphate synthase: SCMU_22320.
- myo-Inositol 4-phosphate => myo-Inositol. myo-Inositol 4-phosphate + H2O <=> myo-Inositol + Orthophosphate (R01186, EC 3.1.3.25). Catalysed by myo-inositol-1(or 4)-monophosphatase: SCMU_08810, SCMU_13600.
- D-Glucose 6-phosphate <=> 1D-myo-Inositol 3-phosphate (R07324, EC 5.5.1.4). Catalysed by myo-inositol-1-phosphate synthase: SCMU_28540.
- 1D-chiro-Inositol <=> 1-Keto-D-chiro-inositol. 1D-chiro-Inositol + NAD+ <=> 1-Keto-D-chiro-inositol + NADH + H+ (R09951, EC 1.1.1.369). Catalysed by myo-inositol 2-dehydrogenase / D-chiro-inositol 1-dehydrogenase: iolG_1, iolG_2, SCMU_09560, SCMU_09610.

The pathway described above: Inositol phosphate metabolism - Sinomonas cyclohexanicum
KEGG pathway ccyc00562
Class: Metabolism > Carbohydrate metabolism
